A KEGG organism pathway
Organism: Brucella abortus 2308 (Prokaryotes > Bacteria > Alphaproteobacteria > Brucella)
The steps and any description are KEGG's general ones. This genome's genes are matched to them by orthology.

Reaction sequence 1:
1. L-Serine <=> O-Acetyl-L-serine. L-Serine + Acetyl-CoA <=> O-Acetyl-L-serine + CoA (R00586, EC 2.3.1.30). Catalysed by serine O-acetyltransferase: BAB1_1281.
2. O-Acetyl-L-serine + Hydrogen sulfide => L-Cysteine. O-Acetyl-L-serine + Hydrogen sulfide <=> L-Cysteine + Acetate (R00897, EC 2.5.1.47). Catalysed by cysteine synthase: BAB1_1968, BAB1_1073.

Reaction sequence 2 (genes listed for only part of it):
1. L-Aspartate => 4-Phospho-L-aspartate. ATP + L-Aspartate <=> ADP + 4-Phospho-L-aspartate (R00480, EC 2.7.2.4). Catalysed by aspartate kinase: BAB1_1874.
2. 4-Phospho-L-aspartate => L-Aspartate 4-semialdehyde. L-Aspartate 4-semialdehyde + Orthophosphate + NADP+ <=> 4-Phospho-L-aspartate + NADPH + H+ (R02291, EC 1.2.1.11). Catalysed by aspartate-semialdehyde dehydrogenase: BAB2_0349.
3. L-Aspartate 4-semialdehyde <=> L-Homoserine. L-Homoserine + NAD+ <=> L-Aspartate 4-semialdehyde + NADH + H+ (R01773, EC 1.1.1.3). Catalysed by homoserine dehydrogenase: BAB1_1293. Alternatively: L-Homoserine + NADP+ <=> L-Aspartate 4-semialdehyde + NADPH + H+ (R01775, EC 1.1.1.3). Catalysed by homoserine dehydrogenase: BAB1_1293.
4. L-Homoserine <=> O-Succinyl-L-homoserine. Succinyl-CoA + L-Homoserine <=> CoA + O-Succinyl-L-homoserine (R01777, EC 2.3.1.46). Catalysed by homoserine O-succinyltransferase/O-acetyltransferase: metA (BAB2_0751).
5. O-Succinyl-L-homoserine => L-Cystathionine. Reaction R03260. No gene is listed for this step.
6. From the product of step 3: L-Homoserine => O-Phospho-L-homoserine. Reaction R01771. No gene is listed for this step.
7. O-Phospho-L-homoserine => L-Cystathionine. Reaction R13363. No gene is listed for this step.
8. L-Cystathionine => L-Homocysteine. L-Cystathionine + H2O <=> L-Homocysteine + Ammonia + Pyruvate (R01286, EC 4.4.1.13). Catalysed by cysteine-S-conjugate beta-lyase: BAB1_0760.
9. L-Homocysteine => L-Methionine. 5-Methyltetrahydrofolate + L-Homocysteine <=> Tetrahydrofolate + L-Methionine (R00946, EC 2.1.1.13). Catalysed by 5-methyltetrahydrofolate--homocysteine methyltransferase: BAB1_0188.

Reaction sequence 3 (genes listed for only part of it):
1. L-Methionine => S-Adenosyl-L-methionine. Orthophosphate + Diphosphate + S-Adenosyl-L-methionine <=> ATP + L-Methionine + H2O (R00177, EC 2.5.1.6). Catalysed by S-adenosylmethionine synthetase: BAB1_2160.
2. S-Adenosyl-L-methionine => S-Adenosyl-L-homocysteine. Reaction R04858. No gene is listed for this step.
3. S-Adenosyl-L-homocysteine => L-Homocysteine. S-Adenosyl-L-homocysteine + H2O <=> Adenosine + L-Homocysteine (R00192, EC 3.13.2.1). Catalysed by adenosylhomocysteinase: ahcY (BAB1_2099).
4. L-Serine + L-Homocysteine => L-Cystathionine. Reaction R01290. No gene is listed for this step.

Further reactions:
5'-Methylthioadenosine => 5-Methylthio-D-ribose. 5'-Methylthioadenosine + H2O <=> Adenine + 5-Methylthio-D-ribose (R01401, EC 3.2.2.9). Catalysed by adenosylhomocysteine nucleosidase: BAB2_0843.
5'-Methylthioadenosine => S-Methyl-5-thio-D-ribose 1-phosphate. 5'-Methylthioadenosine + Orthophosphate <=> Adenine + S-Methyl-5-thio-D-ribose 1-phosphate (R01402, EC 2.4.2.28). Catalysed by purine-nucleoside/S-methyl-5'-thioadenosine phosphorylase / adenosine deaminase: BAB1_1546.
S-Adenosyl-L-homocysteine => S-Ribosyl-L-homocysteine. S-Adenosyl-L-homocysteine + H2O <=> S-Ribosyl-L-homocysteine + Adenine (R00194, EC 3.2.2.9). Catalysed by adenosylhomocysteine nucleosidase: BAB2_0843.
L-Methionine => Methanethiol. L-Methionine + H2O <=> Methanethiol + Ammonia + 2-Oxobutanoate (R00654, EC 4.4.1.11). Catalysed by methionine-gamma-lyase: BAB1_1966.
Methanethiol => L-Methionine. O-Acetyl-L-homoserine + Methanethiol <=> L-Methionine + Acetate (R00651, EC 2.5.1.49). Catalysed by O-acetylhomoserine (thiol)-lyase: BAB1_0813.
L-Homoserine => O-Acetyl-L-homoserine. Acetyl-CoA + L-Homoserine <=> CoA + O-Acetyl-L-homoserine (R01776, EC 2.3.1.31). Catalysed by homoserine O-succinyltransferase/O-acetyltransferase: metA.
O-Acetyl-L-homoserine => L-Homocysteine. O-Acetyl-L-homoserine + Hydrogen sulfide <=> L-Homocysteine + Acetate (R01287, EC 2.5.1.49). Catalysed by O-acetylhomoserine (thiol)-lyase: BAB1_0813.
O-Acetyl-L-homoserine => L-Homocysteine. O-Acetyl-L-homoserine + Thiosulfate + Thioredoxin + H+ <=> L-Homocysteine + Sulfite + Thioredoxin disulfide + Acetate (R02026). Catalysed by O-acetylhomoserine (thiol)-lyase: BAB1_0813.
2-Oxobutanoate <=> (S)-2-Aminobutanoate. (S)-2-Aminobutanoate + 2-Oxoglutarate <=> 2-Oxobutanoate + L-Glutamate (R10991, EC 2.6.1.42). Catalysed by branched-chain amino acid aminotransferase: BAB2_0572.
(S)-2-Aminobutanoate => gamma-L-Glutamyl-L-2-aminobutyrate. ATP + L-Glutamate + (S)-2-Aminobutanoate <=> ADP + Orthophosphate + gamma-L-Glutamyl-L-2-aminobutyrate (R10993, EC 6.3.2.2). Catalysed by glutamate---cysteine ligase: BAB2_0476.
gamma-L-Glutamyl-L-2-aminobutyrate => Ophthalmate. ATP + gamma-L-Glutamyl-L-2-aminobutyrate + Glycine <=> ADP + Orthophosphate + Ophthalmate (R10994, EC 6.3.2.3). Catalysed by glutathione synthase: gshb (BAB1_2135).
O-Succinyl-L-homoserine => L-Homocysteine. O-Succinyl-L-homoserine + Hydrogen sulfide <=> L-Homocysteine + Succinate (R01288, EC 2.5.1.-). Catalysed by O-succinylhomoserine sulfhydrylase: metZ (BAB1_0335).
L-Cysteine <=> Pyruvate. L-Cysteine + H2O <=> Hydrogen sulfide + Pyruvate + Ammonia (R00782, EC 4.4.1.13). Catalysed by cysteine-S-conjugate beta-lyase: BAB1_0760.
3-Sulfino-L-alanine => 3-Sulfinylpyruvate. 3-Sulfino-L-alanine + 2-Oxoglutarate <=> 3-Sulfinylpyruvate + L-Glutamate (R02619, EC 2.6.1.1). Catalysed by aspartate aminotransferase: aspC (BAB1_1514).
Mercaptopyruvate => Pyruvate. Mercaptopyruvate + Thioredoxin <=> Hydrogen sulfide + Pyruvate + Thioredoxin disulfide (R03105, EC 2.8.1.2). Catalysed by thiosulfate/3-mercaptopyruvate sulfurtransferase: BAB1_1075.
L-Cysteine <=> Mercaptopyruvate. L-Cysteine + 2-Oxoglutarate <=> Mercaptopyruvate + Glutamate (R00896, EC 2.6.1.1). Catalysed by aspartate aminotransferase: aspC.
L-Cysteate <=> 3-Sulfopyruvate. L-Cysteate + 2-Oxoglutarate <=> 3-Sulfopyruvate + L-Glutamate (R02433, EC 2.6.1.1). Catalysed by aspartate aminotransferase: aspC.
L-Cystine => Thiocysteine. L-Cystine + H2O <=> Pyruvate + Ammonia + Thiocysteine (R02408, EC 4.4.1.13). Catalysed by cysteine-S-conjugate beta-lyase: BAB1_0760.
O-Phospho-L-serine <=> 3-Phosphonooxypyruvate. O-Phospho-L-serine + 2-Oxoglutarate <=> 3-Phosphonooxypyruvate + L-Glutamate (R04173, EC 2.6.1.52). Catalysed by phosphoserine aminotransferase: serC (BAB1_1699).
3-Phosphonooxypyruvate <=> 3-Phospho-D-glycerate. 3-Phospho-D-glycerate + NAD+ <=> 3-Phosphonooxypyruvate + NADH + H+ (R01513, EC 1.1.1.95). Catalysed by D-3-phosphoglycerate dehydrogenase / 2-oxoglutarate reductase: serA-2 (BAB2_0783), BAB1_1697.
O-Phospho-L-serine => L-Cysteine. O-Phospho-L-serine + Hydrogen sulfide <=> L-Cysteine + Orthophosphate (R07274, EC 2.5.1.47). Catalysed by cysteine synthase: BAB1_1968, BAB1_1073.
(2R)-3-Sulfolactate <=> 3-Sulfopyruvate. (2R)-3-Sulfolactate + NAD+ <=> 3-Sulfopyruvate + NADH + H+ (R07136, EC 1.1.1.37). Catalysed by malate dehydrogenase: mdh (BAB1_1927).

The pathway described above: Cysteine and methionine metabolism - Brucella abortus 2308
KEGG pathway bmf00270
Class: Metabolism > Amino acid metabolism

Cysteine and methionine are sulfur-containing amino acids. Cysteine is synthesized from serine through different pathways in different organism groups. In bacteria and plants, cysteine is converted from serine (via acetylserine) by transfer of hydrogen sulfide. In animals, methionine-derived homocysteine is used as sulfur source and its condensation product with serine (cystathionine) is converted to cysteine. Cysteine is metabolized to pyruvate in multiple routes. Methionine is an essential amino acid, which animals cannot synthesize. In bacteria and plants, methionine is synthesized from aspartate. S-Adenosylmethionine (SAM), synthesized from methionine and ATP, is a methyl group donor in many important transfer reactions including DNA methylation for regulation of gene expression. SAM may also be used to regenerate methionine in the methionine salvage pathway.

Modules complete in this genome:
Cysteine biosynthesis, serine => cysteine (M00021)
